Protein homeostasis > autophagy > phagophore expansion > membrane shuttling > ATG9-2-18 membrane-recruiting complex > component ATG9
Beta vulgaris, MapMan bin assignment (PLAZA 5.0)

Identifier: 19.3.3.5.1.1
Parent bin: Protein homeostasis > autophagy > phagophore expansion > membrane shuttling > ATG9-2-18 membrane-recruiting complex

Genes assigned to this bin (1):
- EL10Ac5g10415
